A KEGG organism pathway
Organism: Kwoniella europaea (Eukaryotes > Fungi > Basidiomycetes > Tremellomycetes)
Derived from the reference map by orthology, which does not show that the pathway is active here.

[Reaction sequence 1]
(1) D-Fructose 6-phosphate => D-Glucosamine 6-phosphate. L-Glutamine + D-Fructose 6-phosphate <=> L-Glutamate + D-Glucosamine 6-phosphate (R00768, EC 2.6.1.16). Catalysed by glutamine---fructose-6-phosphate transaminase (isomerizing): V865_002913 (91101717).
(2) D-Glucosamine 6-phosphate => N-Acetyl-D-glucosamine 6-phosphate. Acetyl-CoA + D-Glucosamine 6-phosphate <=> CoA + N-Acetyl-D-glucosamine 6-phosphate (R02058, EC 2.3.1.4). Catalysed by glucosamine-phosphate N-acetyltransferase: V865_004704 (91103505).
(3) N-Acetyl-D-glucosamine 6-phosphate <=> N-Acetyl-alpha-D-glucosamine 1-phosphate (R08193, EC 5.4.2.3). Catalysed by phosphoacetylglucosamine mutase: V865_002176 (91100980).
(4) N-Acetyl-alpha-D-glucosamine 1-phosphate => UDP-N-acetyl-alpha-D-glucosamine. UTP + N-Acetyl-alpha-D-glucosamine 1-phosphate <=> Diphosphate + UDP-N-acetyl-alpha-D-glucosamine (R00416, EC 2.7.7.23). Catalysed by UDP-N-acetylglucosamine/UDP-N-acetylgalactosamine diphosphorylase: V865_005081 (91103882).

[Reaction sequence 2]
(1) alpha-D-Glucose => alpha-D-Glucose 6-phosphate. ATP + alpha-D-Glucose <=> ADP + alpha-D-Glucose 6-phosphate (R01786, EC 2.7.1.1). Catalysed by hexokinase: V865_006846 (91105647), V865_008188 (91106989).
(2) alpha-D-Glucose 6-phosphate <=> D-Glucose 1-phosphate. D-Glucose 1-phosphate <=> alpha-D-Glucose 6-phosphate (R00959, EC 5.4.2.2). Catalysed by phosphoglucomutase: V865_003335 (91102139).
(3) D-Glucose 1-phosphate <=> UDP-glucose. UTP + D-Glucose 1-phosphate <=> Diphosphate + UDP-glucose (R00289, EC 2.7.7.9). Catalysed by UTP--glucose-1-phosphate uridylyltransferase: V865_007491 (91106292).

[Reaction sequence 3]
(1) D-Mannose => D-Mannose 6-phosphate. ATP + D-Mannose <=> ADP + D-Mannose 6-phosphate (R01326, EC 2.7.1.1). Catalysed by hexokinase: V865_006846, V865_008188.
(2) D-Mannose 6-phosphate <=> D-Mannose 1-phosphate (R01818, EC 5.4.2.8). Catalysed by phosphomannomutase: V865_007289 (91106090).
(3) D-Mannose 1-phosphate <=> GDP-mannose. GTP + D-Mannose 1-phosphate <=> Diphosphate + GDP-mannose (R00885, EC 2.7.7.13). Catalysed by mannose-1-phosphate guanylyltransferase: V865_000353 (91099157), V865_005369 (91104170).

[Reaction sequence 4]
(1) UDP-glucose <=> UDP-alpha-D-galactose (R00291, EC 5.1.3.2). Catalysed by UDP-glucose 4-epimerase: V865_006641 (91105442).
(2) UDP-alpha-D-galactose <=> UDP-alpha-D-galactofuranose (R00505, EC 5.4.99.9). Catalysed by UDP-galactopyranose mutase: V865_000010 (91098814).

[Reaction sequence 5 (genes listed for only part of it)]
(1) UDP-glucose => UDP-glucuronate. UDP-glucose + H2O + 2 NAD+ <=> UDP-glucuronate + 2 NADH + 2 H+ (R00286, EC 1.1.1.22). Catalysed by UDPglucose 6-dehydrogenase: V865_002488 (91101292).
(2) UDP-glucuronate => UDP-D-xylose. UDP-glucuronate <=> UDP-D-xylose + CO2 (R01384, EC 4.1.1.35). Catalysed by UDP-glucuronate decarboxylase: V865_000355 (91099159).
(3) UDP-D-xylose <=> UDP-L-arabinose. Reaction R01473. No gene is listed for this step.

[Further reactions]
- N-Acetyl-alpha-D-galactosamine 1-phosphate <=> UDP-N-acetyl-D-galactosamine. UTP + N-Acetyl-alpha-D-galactosamine 1-phosphate <=> Diphosphate + UDP-N-acetyl-D-galactosamine (R10183, EC 2.7.7.83). Catalysed by UDP-N-acetylglucosamine/UDP-N-acetylgalactosamine diphosphorylase: V865_005081.
- D-Fructose 6-phosphate <=> D-Mannose 6-phosphate. D-Mannose 6-phosphate <=> D-Fructose 6-phosphate (R00772, EC 5.3.1.8). Catalysed by mannose-6-phosphate isomerase: V865_005322 (91104123), V865_005648 (91104449).
- D-Glucosamine 6-phosphate => D-Fructose 6-phosphate. D-Glucosamine 6-phosphate + H2O <=> D-Fructose 6-phosphate + Ammonia (R00765, EC 3.5.99.6). Catalysed by glucosamine-6-phosphate deaminase: V865_007524 (91106325).
- UDP-N-acetyl-alpha-D-glucosamine => Chitin. UDP-N-acetyl-alpha-D-glucosamine + Chitin <=> UDP + Chitin (R02335, EC 2.4.1.16). Catalysed by chitin synthase: V865_000284 (91099088), V865_000659 (91099463), V865_001934 (91100738), V865_003183 (91101987), V865_003434 (91102238), V865_004488 (91103289), V865_006103 (91104904), V865_006841 (91105642).
- Chitin => N-Acetyl-D-glucosamine. Chitin + H2O <=> N-Acetyl-D-glucosamine + Chitin (R01206, EC 3.2.1.14). Catalysed by chitinase: V865_000261 (91099065), V865_000268 (91099072), V865_000270 (91099074), V865_000273 (91099077), V865_007088 (91105889).
- N-Acetyl-D-glucosamine 6-phosphate => D-Glucosamine 6-phosphate. N-Acetyl-D-glucosamine 6-phosphate + H2O <=> D-Glucosamine 6-phosphate + Acetate (R02059, EC 3.5.1.25). Catalysed by N-acetylglucosamine-6-phosphate deacetylase: V865_007518 (91106319).
- D-Glucosamine => D-Glucosamine 6-phosphate. ATP + D-Glucosamine <=> ADP + D-Glucosamine 6-phosphate (R01961, EC 2.7.1.1). Catalysed by hexokinase: V865_006846, V865_008188.
- Chitin => Chitobiose. Chitin + H2O <=> Chitobiose + Chitin (R02334, EC 3.2.1.14). Catalysed by chitinase: V865_000261, V865_000268, V865_000270, V865_000273, V865_007088.
- alpha-D-Glucose 6-phosphate <=> beta-D-Fructose 6-phosphate (R02740, EC 5.3.1.9). Catalysed by glucose-6-phosphate isomerase: V865_008115 (91106916).
- alpha-D-Glucose 6-phosphate <=> D-Fructose 6-phosphate (R13199, EC 5.3.1.9). Catalysed by glucose-6-phosphate isomerase: V865_008115.
- Arabinan => L-Arabinose. Arabinan + H2O <=> Arabinan + L-Arabinose (R01762, EC 3.2.1.55). Catalysed by alpha-L-arabinofuranosidase: V865_007842 (91106643).
- D-Fructose => D-Fructose 6-phosphate. ATP + D-Fructose <=> ADP + D-Fructose 6-phosphate (R00760, EC 2.7.1.1). Catalysed by hexokinase: V865_006846, V865_008188.

The pathway described above: Amino sugar and nucleotide sugar metabolism - Kwoniella europaea
KEGG pathway ker00520
Class: Metabolism > Glycan biosynthesis and metabolism

[Modules complete in this genome]
- UDP-Glc biosynthesis, Glc => UDP-Glc (M00549)
- UDP-GlcNAc biosynthesis, eukaryotes, Fru-6P => UDP-GlcNAc (M00892)
- UDP-Galf biosynthesis, UDP-Glc => UDP-Galf (M01004)
- GDP-Man biosynthesis, Man => GDP-Man (M01015)
- GDP-Man biosynthesis, Fru-6P => GDP-Man (M01000)
